# Glycolysis / Gluconeogenesis - Galendromus occidentalis (western predatory mite)
KEGG pathway goe00010
Organism: Galendromus occidentalis (western predatory mite) (Eukaryotes > Animals > other Arthropods > Chelicerates)
Projected from a reference pathway through KEGG orthologs, so not all of it need apply to this organism.
Class: Metabolism > Carbohydrate metabolism

Glycolysis (Embden-Meyerhof pathway), glucose => pyruvate (module M00001, complete in this genome)
1) alpha-D-Glucose => alpha-D-Glucose 6-phosphate. ATP + alpha-D-Glucose <=> ADP + alpha-D-Glucose 6-phosphate (R01786, EC 2.7.1.1). Catalysed by hexokinase: Hex-A (100907764). Alternatively: alpha-D-Glucose + ADP <=> alpha-D-Glucose 6-phosphate + AMP (R09085, EC 2.7.1.147). Catalysed by ADP-dependent glucokinase: 100898878.
2) alpha-D-Glucose 6-phosphate <=> D-Fructose 6-phosphate (R13199, EC 5.3.1.9). Catalysed by glucose-6-phosphate isomerase: Pgi (100899514).
3) D-Fructose 6-phosphate => D-Fructose 1,6-bisphosphate. ATP + D-Fructose 6-phosphate <=> ADP + D-Fructose 1,6-bisphosphate (R00756, EC 2.7.1.11). Catalysed by 6-phosphofructokinase 1: Pfk (100905847).
4) D-Fructose 1,6-bisphosphate <=> Glycerone phosphate + D-Glyceraldehyde 3-phosphate (R01068, EC 4.1.2.13). Catalysed by fructose-bisphosphate aldolase, class I: Ald1 (100899872).
5) Glycerone phosphate <=> D-Glyceraldehyde 3-phosphate. D-Glyceraldehyde 3-phosphate <=> Glycerone phosphate (R01015, EC 5.3.1.1). Catalysed by triosephosphate isomerase (TIM): Tpi (100898322).
6) D-Glyceraldehyde 3-phosphate <=> 3-Phospho-D-glyceroyl phosphate. D-Glyceraldehyde 3-phosphate + Orthophosphate + NAD+ <=> 3-Phospho-D-glyceroyl phosphate + NADH + H+ (R01061, EC 1.2.1.12). Catalysed by glyceraldehyde 3-phosphate dehydrogenase (phosphorylating): 100898275.
7) 3-Phospho-D-glyceroyl phosphate <=> 3-Phospho-D-glycerate. ATP + 3-Phospho-D-glycerate <=> ADP + 3-Phospho-D-glyceroyl phosphate (R01512, EC 2.7.2.3). Catalysed by phosphoglycerate kinase: Pgk (100901112).
8) 3-Phospho-D-glycerate <=> 2-Phospho-D-glycerate. 2-Phospho-D-glycerate <=> 3-Phospho-D-glycerate (R01518, EC 5.4.2.12). Catalysed by 2,3-bisphosphoglycerate-independent phosphoglycerate mutase: 100900398.
9) 2-Phospho-D-glycerate <=> Phosphoenolpyruvate. 2-Phospho-D-glycerate <=> Phosphoenolpyruvate + H2O (R00658, EC 4.2.1.11). Catalysed by enolase 1/2/3: Eno (100905607).
10) Phosphoenolpyruvate => Pyruvate. ATP + Pyruvate <=> ADP + Phosphoenolpyruvate (R00200, EC 2.7.1.40). Catalysed by pyruvate kinase: 100904452.

Gluconeogenesis, oxaloacetate => fructose-6P (module M00003, complete in this genome)
1) Oxaloacetate => Phosphoenolpyruvate. GTP + Oxaloacetate <=> GDP + Phosphoenolpyruvate + CO2 (R00431, EC 4.1.1.32). Catalysed by phosphoenolpyruvate carboxykinase (GTP): 100900548. Alternatively: ITP + Oxaloacetate <=> IDP + Phosphoenolpyruvate + CO2 (R00726, EC 4.1.1.32). Catalysed by phosphoenolpyruvate carboxykinase (GTP): 100900548.
2) Phosphoenolpyruvate <=> 2-Phospho-D-glycerate. Reaction R00658 (Eno), as in step 9 of module M00001.
3) 2-Phospho-D-glycerate <=> 3-Phospho-D-glycerate. Reaction R01518 (100900398), as in step 8 of module M00001.
4) 3-Phospho-D-glycerate <=> 3-Phospho-D-glyceroyl phosphate. Reaction R01512 (Pgk), as in step 7 of module M00001.
5) 3-Phospho-D-glyceroyl phosphate <=> D-Glyceraldehyde 3-phosphate. Reaction R01061 (100898275), as in step 6 of module M00001.
6) D-Glyceraldehyde 3-phosphate <=> Glycerone phosphate. Reaction R01015 (Tpi), as in step 5 of module M00001.
7) Glycerone phosphate + D-Glyceraldehyde 3-phosphate <=> D-Fructose 1,6-bisphosphate. Reaction R01068 (Ald1), as in step 4 of module M00001.
8) D-Fructose 1,6-bisphosphate => D-Fructose 6-phosphate. D-Fructose 1,6-bisphosphate + H2O <=> D-Fructose 6-phosphate + Orthophosphate (R00762, EC 3.1.3.11). Catalysed by fructose-1,6-bisphosphatase I: fbp (100908315).

Pyruvate oxidation, pyruvate => acetyl-CoA (module M00307, complete in this genome)
1) Pyruvate + Thiamin diphosphate => 2-(alpha-Hydroxyethyl)thiamine diphosphate. Pyruvate + Thiamin diphosphate <=> 2-(alpha-Hydroxyethyl)thiamine diphosphate + CO2 (R00014, EC 1.2.4.1). Catalysed by pyruvate dehydrogenase E1 component subunit alpha: 100900942; pyruvate dehydrogenase E1 component subunit beta: Pdhb (100902323).
2) 2-(alpha-Hydroxyethyl)thiamine diphosphate + Enzyme N6-(lipoyl)lysine <=> [Dihydrolipoyllysine-residue acetyltransferase] S-acetyldihydrolipoyllysine + Thiamin diphosphate (R03270, EC 1.2.4.1). Catalysed by pyruvate dehydrogenase E1 component subunit alpha: 100900942; pyruvate dehydrogenase E1 component subunit beta: Pdhb.
3) [Dihydrolipoyllysine-residue acetyltransferase] S-acetyldihydrolipoyllysine <=> Acetyl-CoA + Enzyme N6-(dihydrolipoyl)lysine. Acetyl-CoA + Enzyme N6-(dihydrolipoyl)lysine <=> CoA + [Dihydrolipoyllysine-residue acetyltransferase] S-acetyldihydrolipoyllysine (R02569, EC 2.3.1.12). Catalysed by pyruvate dehydrogenase E2 component (dihydrolipoyllysine-residue acetyltransferase): muc (100901187).
- Alternative to steps 1-3: Pyruvate => Acetyl-CoA. Pyruvate + CoA + NAD+ <=> Acetyl-CoA + CO2 + NADH + H+ (R00209, EC 1.2.1.104). Catalysed by pyruvate dehydrogenase E1 component subunit alpha: 100900942; pyruvate dehydrogenase E1 component subunit beta: Pdhb; dihydrolipoyl dehydrogenase: 100903386; pyruvate dehydrogenase E2 component (dihydrolipoyllysine-residue acetyltransferase): muc.
4) Enzyme N6-(dihydrolipoyl)lysine <=> Enzyme N6-(lipoyl)lysine. Enzyme N6-(dihydrolipoyl)lysine + NAD+ <=> Enzyme N6-(lipoyl)lysine + NADH + H+ (R07618, EC 1.8.1.4). Catalysed by dihydrolipoyl dehydrogenase: 100903386.

Further reactions
- alpha-D-Glucose <=> beta-D-Glucose (R01602, EC 5.1.3.3). Catalysed by aldose 1-epimerase: 100897723.
- beta-D-Glucose => beta-D-Glucose 6-phosphate. ATP + beta-D-Glucose <=> ADP + beta-D-Glucose 6-phosphate (R01600, EC 2.7.1.1). Catalysed by hexokinase: Hex-A.
- beta-D-Glucose <=> beta-D-Glucose 6-phosphate. beta-D-Glucose + ADP <=> beta-D-Glucose 6-phosphate + AMP (R09086, EC 2.7.1.147). Catalysed by ADP-dependent glucokinase: 100898878.
- alpha-D-Glucose 6-phosphate => alpha-D-Glucose. alpha-D-Glucose 6-phosphate + H2O <=> alpha-D-Glucose + Orthophosphate (R01788, EC 3.1.3.9). Catalysed by glucose-6-phosphatase: G6P (100898619).
- alpha-D-Glucose 6-phosphate <=> beta-D-Glucose 6-phosphate (R02739, EC 5.1.3.15, 5.3.1.9). Catalysed by glucose-6-phosphate 1-epimerase: 100906744; glucose-6-phosphate isomerase: Pgi.
- alpha-D-Glucose 6-phosphate <=> beta-D-Fructose 6-phosphate (R02740, EC 5.3.1.9). Catalysed by glucose-6-phosphate isomerase: Pgi.
- 2,3-Bisphospho-D-glycerate => 2-Phospho-D-glycerate. 2,3-Bisphospho-D-glycerate + H2O <=> 2-Phospho-D-glycerate + Orthophosphate (R09532, EC 3.1.3.80). Catalysed by multiple inositol-polyphosphate phosphatase / 2,3-bisphosphoglycerate 3-phosphatase: 100901688, 100905309, 100905550.
- Acetate => Acetyl-CoA. ATP + Acetate + CoA <=> AMP + Diphosphate + Acetyl-CoA (R00235, EC 6.2.1.1). Catalysed by acetyl-CoA synthetase: AcCoAS (100907824).
- Acetaldehyde <=> Acetate. Acetaldehyde + NAD+ + H2O <=> Acetate + NADH + H+ (R00710, EC 1.2.1.3). Catalysed by aldehyde dehydrogenase (NAD+): 100903737, Aldh (100903844), 100908807; aldehyde dehydrogenase family 7 member A1: Aldh7A1 (100906867).
- Acetaldehyde <=> Acetate. Acetaldehyde + NADP+ + H2O <=> Acetate + NADPH + H+ (R00711, EC 1.2.1.5). Catalysed by aldehyde dehydrogenase (NAD(P)+): 100898277, 100906894, 100907329.
- Ethanol <=> Acetaldehyde. Ethanol + NAD+ <=> Acetaldehyde + NADH + H+ (R00754, EC 1.1.1.1). Catalysed by S-(hydroxymethyl)glutathione dehydrogenase / alcohol dehydrogenase: Fdh (100905964).
- D-Glucose 1-phosphate <=> alpha-D-Glucose 6-phosphate (R00959, EC 5.4.2.2). Catalysed by phosphoglucomutase: Pgm1 (100903408); phosphoglucomutase / phosphopentomutase: Pgm2a (100900456).

Other genes on the map
- 100901884: pyruvate dehydrogenase protein X component, mitochondrial [K13997]

Modules complete in this genome
- Glycolysis, core module involving three-carbon compounds (M00002)
- Gluconeogenesis, oxaloacetate => fructose-6P (M00003)
- Glycolysis (Embden-Meyerhof pathway), glucose => pyruvate (M00001)
- Pyruvate oxidation, pyruvate => acetyl-CoA (M00307)
